# Cell division > plastid division > thylakoid organisation > thylakoid membrane-remodeling GTPase (FZL)

Organism: Cucumis sativus
Source: MapMan bin assignment (MapMan store resource 536)

Genes assigned to this bin (1):
- csav3_6g037120

Identifier: 13.5.3.5
Parent bin: Cell division > plastid division > thylakoid organisation
